# beta-Alanine metabolism - Castellaniella sp. MT123
KEGG pathway cast00410
Organism: Castellaniella sp. MT123 (Prokaryotes > Bacteria > Betaproteobacteria > Castellaniella)
Derived from the reference map by orthology, which does not show that the pathway is active here.
Only part of this genome's gene assignments is listed here.
Class: Metabolism > Metabolism of other amino acids

Reactions
- 3-Oxopropanoate => Acetyl-CoA. 3-Oxopropanoate + CoA + NAD+ <=> Acetyl-CoA + CO2 + NADH + H+ (R00705, EC 1.2.1.18, 1.2.1.27). Catalysed by malonate-semialdehyde dehydrogenase (acetylating) / methylmalonate-semialdehyde dehydrogenase: ABCV34_08280.
- 3-Oxopropanoate => Acetyl-CoA. 3-Oxopropanoate + CoA + NADP+ <=> Acetyl-CoA + CO2 + NADPH + H+ (R00706, EC 1.2.1.18). Catalysed by malonate-semialdehyde dehydrogenase (acetylating) / methylmalonate-semialdehyde dehydrogenase: ABCV34_08280.
- beta-Alanine <=> 3-Oxopropanoate. beta-Alanine + 2-Oxoglutarate <=> 3-Oxopropanoate + L-Glutamate (R00908, EC 2.6.1.19). Catalysed by 4-aminobutyrate aminotransferase: gabT (ABCV34_01765).
- beta-Alanine => Pantothenate. ATP + (R)-Pantoate + beta-Alanine <=> AMP + Diphosphate + Pantothenate (R02473, EC 6.3.2.1). Catalysed by pantoate--beta-alanine ligase: panC (ABCV34_14585).
- L-Aspartate => beta-Alanine. L-Aspartate <=> beta-Alanine + CO2 (R00489, EC 4.1.1.11). Catalysed by aspartate 1-decarboxylase: panD (ABCV34_05880).
